Organism: Antarctobacter heliothermus. Proteins placed by automatic annotation (unreviewed entries).

Sub-pathway: 3-deoxy-D-manno-octulosonate from D-ribulose 5-phosphate
Step 2 of 3: 3-deoxy-8-phosphooctulonate synthase (EC 2.5.1.55). Genes: kdsA (ANTHELSMS3_00894, A0A222E0X5)
  D-arabinose 5-phosphate + phosphoenolpyruvate + H2O = 3-deoxy-alpha-D-manno-2-octulosonate-8-phosphate + phosphate [RHEA:14053]

Pathway: 3-deoxy-D-manno-octulosonate biosynthesis (carbohydrate biosynthesis) in Antarctobacter heliothermus.
